Crown root development

Organism: Oryza meyeriana var. granulata
Source: Plant Reactome R-OGR-9030680

Inferred computationally, by protein orthology, from the curated rice pathway; names of forms and residue numbers follow that pathway's proteins.

Parent pathway: Root structure development

Steps:

Step 1: Expression of IAA6
Outputs: Homologues of OsIAA18 - Auxin-responsive Aux/IAA gene family member (LOC_OS05G44810)
Location: nucleoplasm
Where:
  Homologues of OsIAA18 - Auxin-responsive Aux/IAA gene family member (LOC_OS05G44810) = any of GrLcomp98428_c0_seq1, GrLcomp98428_c0_seq3, GrLcomp96783_c0_seq2, GrLcomp92166_c0_seq1, GrLcomp92166_c0_seq2, GrLcomp96783_c0_seq4, GrLcomp98428_c0_seq4, GrLcomp96783_c0_seq1, GrLcomp98428_c0_seq2, GrLcomp99983_c0_seq2, GrLcomp96783_c0_seq3, GrLcomp99983_c0_seq1

Members (12): GrLcomp92166_c0_seq1, GrLcomp92166_c0_seq2, GrLcomp96783_c0_seq1, GrLcomp96783_c0_seq2, GrLcomp96783_c0_seq3, GrLcomp96783_c0_seq4, GrLcomp98428_c0_seq1, GrLcomp98428_c0_seq2, GrLcomp98428_c0_seq3, GrLcomp98428_c0_seq4, GrLcomp99983_c0_seq1, GrLcomp99983_c0_seq2